Organism: Limoniibacter endophyticus. Proteins placed by automatic annotation (unreviewed entries).

Member: glycine hydroxymethyltransferase (EC 2.1.2.1); D-alanine 2-hydroxymethyltransferase (EC 2.1.2.7). Genes: glyA (GCM10010136_13000, A0A8J3DMR0)
  (6R)-5,10-methylene-5,6,7,8-tetrahydrofolate + glycine + H2O = (6S)-5,6,7,8-tetrahydrofolate + L-serine [RHEA:15481]
  (6R)-5,10-methylene-5,6,7,8-tetrahydrofolate + D-alanine + H2O = 2-methylserine + (6S)-5,6,7,8-tetrahydrofolate [RHEA:10064]
Member: methylenetetrahydrofolate reductase (NADH) (EC 1.5.1.54); methylenetetrahydrofolate reductase [NAD(P)H] (EC 1.5.1.20). Genes: GCM10010136_24560 (A0A8J3DNU7)
  (6S)-5-methyl-5,6,7,8-tetrahydrofolate + NAD(+) = (6R)-5,10-methylene-5,6,7,8-tetrahydrofolate + NADH + H(+) [RHEA:19821]
Member: formate--tetrahydrofolate ligase (EC 6.3.4.3). Genes: fhs (GCM10010136_08060, A0A8J3DKQ1)
  (6S)-5,6,7,8-tetrahydrofolate + formate + ATP = (6R)-10-formyltetrahydrofolate + ADP + phosphate [RHEA:20221]
Member: methylenetetrahydrofolate dehydrogenase (NADP(+)) (EC 1.5.1.5); methenyltetrahydrofolate cyclohydrolase (EC 3.5.4.9). Genes: folD (GCM10010136_11850, A0A8J3GHQ3)
  (6R)-5,10-methylene-5,6,7,8-tetrahydrofolate + NADP(+) = (6R)-5,10-methenyltetrahydrofolate + NADPH [RHEA:22812]
  (6R)-5,10-methenyltetrahydrofolate + H2O = (6R)-10-formyltetrahydrofolate + H(+) [RHEA:23700]

Pathway: tetrahydrofolate interconversion (one-carbon metabolism) in Limoniibacter endophyticus.
